A KEGG organism pathway
Organism: Campylobacter ornithocola (Prokaryotes > Bacteria > Campylobacterota > Campylobacter)
Genes are placed on KEGG's reference pathway by orthology. The organism may not use every step.

[Reactions]
* Nicotinate D-ribonucleotide <=> Deamino-NAD+. ATP + Nicotinate D-ribonucleotide <=> Diphosphate + Deamino-NAD+ (R03005, EC 2.7.7.18). Catalysed by nicotinate-nucleotide adenylyltransferase: nadD (CORN_0425).
* Deamino-NAD+ => NAD+. ATP + Deamino-NAD+ + Ammonia <=> AMP + Diphosphate + NAD+ (R00189, EC 6.3.1.5). Catalysed by NAD+ synthase: nadE (CORN_0961).
* Nicotinate D-ribonucleotide <=> Nicotinate. Nicotinate D-ribonucleotide + Diphosphate + ADP + Orthophosphate <=> Nicotinate + 5-Phospho-alpha-D-ribose 1-diphosphate + ATP + H2O + H+ (R01724, EC 6.3.4.21). Catalysed by nicotinate phosphoribosyltransferase: pncBI (CORN_1251).
* Nicotinate D-ribonucleotide => Nicotinate D-ribonucleoside. Nicotinate D-ribonucleotide + H2O <=> Nicotinate D-ribonucleoside + Orthophosphate (R03346, EC 3.1.3.5). Catalysed by 5'/3'-nucleotidase: umpG (CORN_1460).
* Nicotinamide => Nicotinate. Nicotinamide + H2O <=> Nicotinate + Ammonia (R01268, EC 3.5.1.19). Catalysed by nicotinamidase/pyrazinamidase: pncA (CORN_0209).
* Nicotinamide D-ribonucleotide <=> NAD+. ATP + Nicotinamide D-ribonucleotide <=> Diphosphate + NAD+ (R00137, EC 2.7.7.18). Catalysed by nicotinate-nucleotide adenylyltransferase: nadD.
* NAD+ => NADP+. ATP + NAD+ <=> ADP + NADP+ (R00104, EC 2.7.1.23). Catalysed by NAD+ kinase: ppnK (CORN_0732).
* NAD+ => Nicotinamide. NAD+ + Histone N6-acetyl-L-lysine + H2O <=> Nicotinamide + Histone-L-lysine + O-Acetyl-ADP-ribose + H+ (R10633, EC 2.3.1.286). Catalysed by NAD-dependent protein deacetylase/lipoamidase: npdA (CORN_1224).
* NAD+ => Nicotinamide. NAD+ + Protein N6-acetyl-L-lysine + H2O <=> Nicotinamide + Protein lysine + O-Acetyl-ADP-ribose + H+ (R10634, EC 2.3.1.286). Catalysed by NAD-dependent protein deacetylase/lipoamidase: npdA.
* Nicotinamide D-ribonucleotide => Nicotinate D-ribonucleotide. Nicotinamide D-ribonucleotide + H2O <=> Nicotinate D-ribonucleotide + Ammonia (R02322, EC 3.5.1.42). Catalysed by nicotinamide-nucleotide amidase: pncC (CORN_1235).
* Nicotinamide D-ribonucleotide => Nicotinamide-beta-riboside. Nicotinamide D-ribonucleotide + H2O <=> Nicotinamide-beta-riboside + Orthophosphate (R02323, EC 3.1.3.5). Catalysed by 5'/3'-nucleotidase: umpG.

Name of this pathway: Nicotinate and nicotinamide metabolism - Campylobacter ornithocola
KEGG pathway coj00760
Class: Metabolism > Metabolism of cofactors and vitamins
